Folate polyglutamylation II

Organism: Cannabis sativa
Source: Plant Reactome R-CSC-1119484; GO: tetrahydrofolylpolyglutamate biosynthetic process (GO:0046901)

Inferred computationally, by protein orthology, from the curated rice pathway; names of forms and residue numbers follow that pathway's proteins.

Parent pathway: Cofactor biosyntheses

Steps:

Step 1. a folylpolyglutamate(n)+L-glutamate+ATP->a folylpolyglutamate(n+1)+phosphate+ADP
Equation: a folylpolyglutamate(n) + L-Glu + ATP -> a folylpolyglutamate(n+1) + Pi + ADP
Takes place in: cytosol
Catalysed by: LOC115706452, tetrahydrofolylpolyglutamate synthase activity (EC 6.3.2.17)
Where:
  L-Glu = L-glutamate(1-)

Members (1): LOC115706452